A KEGG organism pathway
Organism: Prevotella intermedia (Prokaryotes > Bacteria > Bacteroidota > Prevotella)
The steps and any description are KEGG's general ones. This genome's genes are matched to them by orthology.

Reaction sequence 1 (genes listed for only part of it)
Step 1: Phosphoenolpyruvate + D-Erythrose 4-phosphate => 2-Dehydro-3-deoxy-D-arabino-heptonate 7-phosphate. Reaction R01826. No gene is listed for this step.
Step 2: 2-Dehydro-3-deoxy-D-arabino-heptonate 7-phosphate => 3-Dehydroquinate. 2-Dehydro-3-deoxy-D-arabino-heptonate 7-phosphate <=> 3-Dehydroquinate + Orthophosphate (R03083, EC 4.2.3.4). Catalysed by 3-dehydroquinate synthase: aroB (PIN17_A1101).
Step 3: 3-Dehydroquinate <=> 3-Dehydroshikimate. 3-Dehydroquinate <=> 3-Dehydroshikimate + H2O (R03084, EC 4.2.1.10). Catalysed by 3-dehydroquinate dehydratase II: aroQ (PIN17_A0738).
Step 4: 3-Dehydroshikimate <=> Shikimate. Reaction R02413. No gene is listed for this step.
Step 5: Shikimate => Shikimate 3-phosphate. ATP + Shikimate <=> ADP + Shikimate 3-phosphate (R02412, EC 2.7.1.71). Catalysed by shikimate kinase: aroK (PIN17_A0446).
Step 6: Shikimate 3-phosphate <=> 5-O-(1-Carboxyvinyl)-3-phosphoshikimate. Phosphoenolpyruvate + Shikimate 3-phosphate <=> Orthophosphate + 5-O-(1-Carboxyvinyl)-3-phosphoshikimate (R03460, EC 2.5.1.19). Catalysed by 3-phosphoshikimate 1-carboxyvinyltransferase: aroA (PIN17_A1952).
Step 7: 5-O-(1-Carboxyvinyl)-3-phosphoshikimate => Chorismate. 5-O-(1-Carboxyvinyl)-3-phosphoshikimate <=> Chorismate + Orthophosphate (R01714, EC 4.2.3.5). Catalysed by chorismate synthase: aroC (PIN17_A1156).

Further reactions
- Chorismate => Anthranilate. Chorismate + Ammonia <=> Anthranilate + Pyruvate + H2O (R00985, EC 4.1.3.27). Catalysed by anthranilate synthase component II: PIN17_A1708.
- Chorismate => Anthranilate. Chorismate + L-Glutamine <=> Anthranilate + Pyruvate + L-Glutamate (R00986, EC 4.1.3.27). Catalysed by anthranilate synthase component II: PIN17_A1708.
- N-(5-Phospho-D-ribosyl)anthranilate <=> 1-(2-Carboxyphenylamino)-1-deoxy-D-ribulose 5-phosphate (R03509, EC 5.3.1.24). Catalysed by phosphoribosylanthranilate isomerase: PIN17_A1709.
- 1-(2-Carboxyphenylamino)-1-deoxy-D-ribulose 5-phosphate <=> Indoleglycerol phosphate. 1-(2-Carboxyphenylamino)-1-deoxy-D-ribulose 5-phosphate <=> Indoleglycerol phosphate + CO2 + H2O (R03508, EC 4.1.1.48). Catalysed by indole-3-glycerol phosphate synthase: trpC (PIN17_A1710).
- Chorismate <=> Prephenate (R01715, EC 5.4.99.5). Catalysed by chorismate mutase: PIN17_A1829.

The pathway described above: Phenylalanine, tyrosine and tryptophan biosynthesis - Prevotella intermedia
KEGG pathway pit00400
Class: Metabolism > Amino acid metabolism
